Organism: Anthoceros agrestis
Source: MapMan bin assignment (PLAZA 5.0)

Genes assigned to this bin (1):
- AagrBONN_evm.TU.Sc2ySwM_340.195

MapMan bin: Protein modification > phosphorylation > protein tyrosine phosphatase (PTP) superfamily > PTP phosphatase (LMW)
Identifier: 18.4.24.2
Parent bin: Protein modification > phosphorylation > protein tyrosine phosphatase (PTP) superfamily
